Organism: Rattus norvegicus (translated from human by orthology)

Regulation collected from pathway and interaction resources:
1. A0A0G2JSI8 regulates transcription of [this gene product] [HTRIdb; PMID 20610535]

Target: Sh3tc2
Identifier: F1M9P6